One subsystem of Pgriseofulvum (Penicillium-GEMs), a genome-scale metabolic model of Penicillium griseofulvum: 155 reactions and 123 genes.
The model file names no subsystems; reactions are grouped by the subsystem or pathway that their identifiers have in BiGG, VMH, KEGG or MetaCyc, so a group may be only a fragment of its pathway.

1. heptanoyl-CoA peroxisomal permease
   heptanoyl-CoA [CCO-CYTOSOL] <-> heptanoyl-CoA [CCO-PERI-BAC]
   Genes: KXG49063.1

2. urea peroxosomal permease
   urea [CCO-CYTOSOL] <-> urea [CCO-PERI-BAC]
   Genes: KXG53256.1

3. no name TRANS-ENZRXN-108D
   2'-deoxycytidine [CCO-PERI-BAC] + H+ [CCO-PERI-BAC] -> 2'-deoxycytidine [CCO-CYTOSOL] + H+ [CCO-CYTOSOL]
   Genes: KXG53167.1

4. no name _3.6.3.48-RXN
   ATP [CCO-CYTOSOL] + H2O [CCO-CYTOSOL] + an alpha factor [CCO-CYTOSOL] <-> ADP [CCO-CYTOSOL] + phosphate [CCO-CYTOSOL] + an alpha factor [CCO-EXTRACELLULAR]
   Genes: KXG47081.1

5. no name TRANS-ENZRXN-108B
   cytidine [CCO-PERI-BAC] + H+ [CCO-PERI-BAC] -> cytidine [CCO-CYTOSOL] + H+ [CCO-CYTOSOL]
   Genes: KXG53167.1

6. cellobiose permease
   beta-D-cellobiose [CCO-EXTRACELLULAR] <-> beta-D-cellobiose [CCO-CYTOSOL]
   Genes: KXG49143.1 or KXG50389.1 or KXG50971.1 or KXG53002.1 or KXG54154.1

7. no name ENZRXN0-8176
   ATP [CCO-CYTOSOL] + coenzyme A [CCO-CYTOSOL] + H+ [CCO-PERI-BAC] + cis-vaccenate [CCO-PERI-BAC] -> AMP [CCO-CYTOSOL] + H+ [CCO-CYTOSOL] + cis-vaccenoyl-CoA [CCO-CYTOSOL] + diphosphate [CCO-CYTOSOL]
   Genes: KXG49923.1

8. no name TRANS-ENZRXN-10
   H+ [CCO-PERI-BAC] + L-arabinose [CCO-PERI-BAC] -> H+ [CCO-CYTOSOL] + L-arabinose [CCO-CYTOSOL]
   Genes: KXG45602.1 or KXG46091.1 or KXG46737.1 or KXG46807.1 or KXG49710.1 or KXG49779.1 or KXG50405.1 or KXG50484.1 or KXG51369.1 or KXG51743.1 or KXG51764.1 or KXG52123.1 or KXG52319.1 or KXG52474.1 or KXG52751.1 or KXG54443.1

9. hexanoyl-CoA peroxisomal permease
   hexanoyl-CoA [CCO-CYTOSOL] <-> hexanoyl-CoA [CCO-PERI-BAC]
   Genes: KXG49063.1

10. no name ENZRXN-16070
   H2O [CCO-CYTOSOL] + Ca2+ [CCO-CYTOSOL] + ATP [CCO-CYTOSOL] <-> Ca2+ [CCO-GOLGI-LUM] + ADP [CCO-CYTOSOL] + phosphate [CCO-CYTOSOL] + H+ [CCO-CYTOSOL]
   Genes: KXG45342.1 or KXG46407.1 or KXG48795.1 or KXG49577.1

11. maltose permease
   maltose [CCO-EXTRACELLULAR] <-> maltose [CCO-CYTOSOL]
   Genes: KXG51203.1

12. no name ENZRXN0-7898
   ATP [CCO-CYTOSOL] + L-cysteine [CCO-PERI-BAC] + H2O [CCO-CYTOSOL] -> L-cysteine [CCO-CYTOSOL] + H+ [CCO-CYTOSOL] + ADP [CCO-CYTOSOL] + phosphate [CCO-CYTOSOL]
   Genes: KXG47923.1 or KXG48696.1 or KXG52799.1 or KXG53208.1

13. L-cysteine permease
   L-cysteine [CCO-CYTOSOL] <-> L-cysteine [CCO-EXTRACELLULAR]
   Genes: KXG52342.1 or KXG54585.1

14. L-isoleucine permease
   L-isoleucine [CCO-CYTOSOL] <-> L-isoleucine [CCO-EXTRACELLULAR]
   Genes: KXG52342.1 or KXG54585.1

15. no name ENZRXN0-8179
   ATP [CCO-CYTOSOL] + coenzyme A [CCO-CYTOSOL] + oleate [CCO-PERI-BAC] + H+ [CCO-PERI-BAC] -> diphosphate [CCO-CYTOSOL] + oleoyl-CoA [CCO-CYTOSOL] + H+ [CCO-CYTOSOL] + AMP [CCO-CYTOSOL]
   Genes: KXG49923.1

16. L-phenylalanine permease
   L-phenylalanine [CCO-EXTRACELLULAR] <-> L-phenylalanine [CCO-CYTOSOL]
   Genes: KXG52342.1 or KXG54585.1

17. myristoylcarnitine/carnitine mitochondrial shuttle
   myristoylcarnitine [CCO-CYTOSOL] + L-carnitine [CCO-MIT-LUM] -> L-carnitine [CCO-CYTOSOL] + myristoylcarnitine [CCO-MIT-LUM]
   Genes: KXG53305.1

18. propionylcarnitine/carnitine mitochondrial shuttle
   L-carnitine [CCO-MIT-LUM] + an O-acyl-L-carnitine [CCO-CYTOSOL] <-> an O-acyl-L-carnitine [CCO-MIT-LUM] + L-carnitine [CCO-CYTOSOL]
   Genes: KXG53305.1

19. no name TRANS-ENZRXN-108C
   H+ [CCO-PERI-BAC] + 2'-deoxyadenosine [CCO-PERI-BAC] -> 2'-deoxyadenosine [CCO-CYTOSOL] + H+ [CCO-CYTOSOL]
   Genes: KXG53167.1

20. stearoylcarnitine/carnitine mitochondrial shuttle
   L-carnitine [CCO-MIT-LUM] + stearoylcarnitine [CCO-CYTOSOL] -> stearoylcarnitine [CCO-MIT-LUM] + L-carnitine [CCO-CYTOSOL]
   Genes: KXG53305.1

21. octanoyl-CoA peroxisomal permease
   octanoyl-CoA [CCO-CYTOSOL] <-> octanoyl-CoA [CCO-PERI-BAC]
   Genes: KXG49063.1

22. L-threonine permease
   L-threonine [CCO-CYTOSOL] <-> L-threonine [CCO-EXTRACELLULAR]
   Genes: KXG52342.1 or KXG54585.1

23. no name _3.6.3.21-RXN
   a polar amino acid [CCO-EXTRACELLULAR] + ATP [CCO-CYTOSOL] + H2O [CCO-CYTOSOL] <-> a polar amino acid [CCO-CYTOSOL] + phosphate [CCO-CYTOSOL] + ADP [CCO-CYTOSOL]
   Genes: KXG47923.1 or KXG48696.1 or KXG52799.1 or KXG53208.1

24. nonanoylcarnitine/carnitine mitochondrial shuttle
   nonanoylcarnitine [CCO-CYTOSOL] + L-carnitine [CCO-MIT-LUM] -> nonanoylcarnitine [CCO-MIT-LUM] + L-carnitine [CCO-CYTOSOL]
   Genes: KXG53305.1

25. D-mannose permease
   D-mannose [CCO-EXTRACELLULAR] -> D-mannose [CCO-CYTOSOL]
   Genes: KXG48613.1 or KXG49299.1

26. alpha-D-glucose permease
   alpha-D-glucopyranose [CCO-EXTRACELLULAR] <-> alpha-D-glucopyranose [CCO-CYTOSOL]
   Genes: KXG48613.1 or KXG49299.1

27. lauroyl-CoA peroxisomal permease
   lauroyl-CoA [CCO-CYTOSOL] <-> lauroyl-CoA [CCO-PERI-BAC]
   Genes: KXG49063.1

28. L-serine permease
   L-serine [CCO-EXTRACELLULAR] <-> L-serine [CCO-CYTOSOL]
   Genes: KXG52342.1 or KXG54585.1

29. no name TRANS-ENZRXN-108
   H+ [CCO-PERI-BAC] + adenosine [CCO-PERI-BAC] -> adenosine [CCO-CYTOSOL] + H+ [CCO-CYTOSOL]
   Genes: KXG53167.1

30. sulfate permease
   sulfate [CCO-CYTOSOL] <-> sulfate [CCO-EXTRACELLULAR]
   Genes: KXG52051.1 or KXG53515.1

31. lauroylcarnitine/carnitine mitochondrial shuttle
   L-carnitine [CCO-MIT-LUM] + lauroylcarnitine [CCO-CYTOSOL] -> lauroylcarnitine [CCO-MIT-LUM] + L-carnitine [CCO-CYTOSOL]
   Genes: KXG53305.1

32. heptadecanoyl-CoA peroxisomal permease
   heptadecanoyl-CoA [CCO-CYTOSOL] <-> heptadecanoyl-CoA [CCO-PERI-BAC]
   Genes: KXG49063.1

33. undecanoylcarnitine/carnitine mitochondrial shuttle
   L-carnitine [CCO-MIT-LUM] + undecanoylcarnitine [CCO-CYTOSOL] -> undecanoylcarnitine [CCO-MIT-LUM] + L-carnitine [CCO-CYTOSOL]
   Genes: KXG53305.1

34. no name ENZRXN0-7818
   phosphate [CCO-MIT-LUM] + 4 H+ [CCO-MIT-IMEM] + ADP [CCO-MIT-LUM] <-> ATP [CCO-MIT-LUM] + Water mitochondrion [CCO-MIT-LUM] + 3 H+ [CCO-MIT-LUM]
   Genes: KXG51425.1 or KXG52161.1

35. guanine permease
   guanine [CCO-CYTOSOL] <-> guanine [CCO-EXTRACELLULAR]
   Genes: KXG54053.1

36. myo-inositol permease
   myo-inositol [CCO-EXTRACELLULAR] <-> myo-inositol [CCO-CYTOSOL]
   Genes: KXG46737.1

37. icosanoylcarnitine/carnitine mitochondrial shuttle
   L-carnitine [CCO-MIT-LUM] + icosanoylcarnitine [CCO-CYTOSOL] -> L-carnitine [CCO-CYTOSOL] + icosanoylcarnitine [CCO-MIT-LUM]
   Genes: KXG53305.1

38. no name ENZRXN0-7818
   ADP [CCO-CYTOSOL] + phosphate [CCO-CYTOSOL] + 4 H+ [CCO-PERI-BAC] <-> H2O [CCO-CYTOSOL] + 3 H+ [CCO-CYTOSOL] + ATP [CCO-CYTOSOL]
   Genes: KXG51425.1 or KXG52161.1

39. no name ENZRXN-16040
   Na+ [CCO-IN] -> Na+ [CCO-OUT]
   Genes: KXG51428.1

40. allantoate peroxisomal permease
   allantoate [CCO-CYTOSOL] <-> allantoate [CCO-PERI-BAC]
   Genes: KXG54412.1

41. no name TRANS-ENZRXN-108F
   H+ [CCO-PERI-BAC] + 2'-deoxyuridine [CCO-PERI-BAC] -> H+ [CCO-CYTOSOL] + 2'-deoxyuridine [CCO-CYTOSOL]
   Genes: KXG53167.1

42. uracil permease
   uracil [CCO-CYTOSOL] <-> uracil [CCO-EXTRACELLULAR]
   Genes: KXG49120.1

43. FAD mitochondrial permease
   FAD [CCO-CYTOSOL] <-> FAD [CCO-MIT-LUM]
   Genes: KXG52505.1

44. L-glutamate permease
   L-glutamate [CCO-CYTOSOL] <-> L-glutamate [CCO-EXTRACELLULAR]
   Genes: KXG52342.1 or KXG54585.1

45. no name ENZRXN-10502
   sn-glycerol 3-phosphate [CCO-IN] + an electron-transfer quinone [CCO-OUT-CCO-IN] -> glycerone phosphate [CCO-IN] + an electron-transfer quinol [CCO-OUT-CCO-IN]
   Genes: KXG51663.1 or KXG51664.1

46. no name RXN-14455
   Cu+ [CCO-CYTOSOL] + H2O [CCO-CYTOSOL] + ATP [CCO-CYTOSOL] <-> Cu+ [CCO-EXTRACELLULAR] + phosphate [CCO-CYTOSOL] + ADP [CCO-CYTOSOL] + H+ [CCO-CYTOSOL]
   Genes: KXG53021.1

47. tridecanoyl-CoA peroxisomal permease
   6-trans-tridecenoyl-CoA [CCO-CYTOSOL] <-> 6-trans-tridecenoyl-CoA [CCO-PERI-BAC]
   Genes: KXG49063.1

48. no name ENZRXN0-7490
   H+ [CCO-PERI-BAC] + 2'-deoxyinosine [CCO-PERI-BAC] -> 2'-deoxyinosine [CCO-CYTOSOL] + H+ [CCO-CYTOSOL]
   Genes: KXG53167.1

49. beta-D-glucose permease
   beta-D-glucopyranose [CCO-EXTRACELLULAR] <-> beta-D-glucopyranose [CCO-CYTOSOL]
   Genes: KXG48613.1 or KXG49299.1

50. no name ENZRXN-19237
   H+ [CCO-CYTOSOL] + ATP [CCO-CYTOSOL] + H2O [CCO-CYTOSOL] <-> ADP [CCO-CYTOSOL] + phosphate [CCO-CYTOSOL] + 2 H+ [CCO-EXTRACELLULAR]
   Genes: KXG46187.1 or KXG48006.1 or KXG49575.1 or KXG54187.1

51. no name TRANS-ENZRXN-108H
   thymidine [CCO-PERI-BAC] + H+ [CCO-PERI-BAC] -> thymidine [CCO-CYTOSOL] + H+ [CCO-CYTOSOL]
   Genes: KXG53167.1

52. dihydroorotate dehydrogenase
   (S)-dihydroorotate [CCO-CYTOSOL] + ubiquinone [CCO-MIT-LUM] -> orotate [CCO-CYTOSOL] + an ubiquinol [CCO-MIT-LUM]
   Genes: KXG54164.1

53. no name _3.6.3.7-RXN
   H2O [CCO-CYTOSOL] + Na+ [CCO-CYTOSOL] + ATP [CCO-CYTOSOL] -> Na+ [CCO-EXTRACELLULAR] + ADP [CCO-CYTOSOL] + H+ [CCO-CYTOSOL] + phosphate [CCO-CYTOSOL]
   Genes: KXG46330.1 or KXG50446.1

54. glycine permease
   glycine [CCO-CYTOSOL] <-> glycine [CCO-EXTRACELLULAR]
   Genes: KXG52342.1 or KXG54585.1

55. L-valine permease
   L-valine [CCO-CYTOSOL] <-> L-valine [CCO-EXTRACELLULAR]
   Genes: KXG52342.1 or KXG54585.1

56. transport of xanthine
   xanthine [CCO-PERI-BAC] + H+ [CCO-PERI-BAC] -> H+ [CCO-CYTOSOL] + xanthine [CCO-CYTOSOL]
   Genes: KXG52437.1

57. pentadecanoyl-CoA peroxisomal permease
   pentadecanoyl-CoA [CCO-CYTOSOL] <-> pentadecanoyl-CoA [CCO-PERI-BAC]
   Genes: KXG49063.1

58. no name ENZRXN0-8174
   a 2,3,4-saturated fatty acid [CCO-PERI-BAC] + H+ [CCO-PERI-BAC] + ATP [CCO-CYTOSOL] + coenzyme A [CCO-CYTOSOL] -> H+ [CCO-CYTOSOL] + a 2,3,4-saturated fatty acyl CoA [CCO-CYTOSOL] + AMP [CCO-CYTOSOL] + diphosphate [CCO-CYTOSOL]
   Genes: KXG49923.1

59. Transport of adenine
   H+ [CCO-PERI-BAC] + adenine [CCO-PERI-BAC] -> H+ [CCO-CYTOSOL] + adenine [CCO-CYTOSOL]
   Genes: KXG47220.1

60. adenine permease
   adenine [CCO-CYTOSOL] <-> adenine [CCO-EXTRACELLULAR]
   Genes: KXG54053.1

61. butyrylcarnitine/carnitine mitochondrial shuttle
   L-carnitine [CCO-MIT-LUM] + butyrylcarnitine [CCO-CYTOSOL] -> L-carnitine [CCO-CYTOSOL] + butyrylcarnitine [CCO-MIT-LUM]
   Genes: KXG53305.1

62. icosanoyl-CoA peroxisomal permease
   icosanoyl-CoA [CCO-CYTOSOL] <-> icosanoyl-CoA [CCO-PERI-BAC]
   Genes: KXG49063.1

63. heptanoylcarnitine/carnitine mitochondrial shuttle
   L-carnitine [CCO-MIT-LUM] + heptanoylcarnitine [CCO-CYTOSOL] -> heptanoylcarnitine [CCO-MIT-LUM] + L-carnitine [CCO-CYTOSOL]
   Genes: KXG53305.1

64. Transport of a manganese ion
   H+ [CCO-PERI-BAC] + Mn2+ [CCO-PERI-BAC] -> H+ [CCO-CYTOSOL] + Mn2+ [CCO-CYTOSOL]
   Genes: KXG50900.1

65. trehalose permease
   alpha,alpha-trehalose [CCO-CYTOSOL] <-> alpha,alpha-trehalose [CCO-EXTRACELLULAR]
   Genes: KXG49143.1 or KXG50389.1 or KXG50971.1 or KXG53002.1 or KXG54154.1

66. no name ENZRXN0-6458
   Zn2+ [CCO-CYTOSOL] + H+ [CCO-PERI-BAC] -> H+ [CCO-CYTOSOL] + Zn2+ [CCO-PERI-BAC]
   Genes: KXG53311.1

67. phosphate mitochondrial permease
   phosphate [CCO-CYTOSOL] <-> phosphate [CCO-MIT-LUM]
   Genes: KXG45795.1

68. pentadecanoylcarnitine/carnitine mitochondrial shuttle
   pentadecanoylcarnitine [CCO-CYTOSOL] + L-carnitine [CCO-MIT-LUM] -> pentadecanoylcarnitine [CCO-MIT-LUM] + L-carnitine [CCO-CYTOSOL]
   Genes: KXG53305.1

69. palmitoylcarnitine/carnitine mitochondrial shuttle
   L-palmitoylcarnitine [CCO-CYTOSOL] + L-carnitine [CCO-MIT-LUM] -> L-carnitine [CCO-CYTOSOL] + L-palmitoylcarnitine [CCO-MIT-LUM]
   Genes: KXG53305.1

70. no name ENZRXN-20497
   L-ornithine [CCO-CYTOSOL] -> L-ornithine [CCO-MIT-LUM]
   Genes: KXG45257.1 or KXG50291.1 or KXG51679.1 or KXG53195.1

71. no name TRANS-ENZRXN-21
   H+ [CCO-PERI-BAC] + D-galactopyranose [CCO-PERI-BAC] -> D-galactopyranose [CCO-CYTOSOL] + H+ [CCO-CYTOSOL]
   Genes: KXG45313.1 or KXG46091.1 or KXG46235.1 or KXG46306.1 or KXG46737.1 or KXG47216.1 or KXG48780.1 or KXG49710.1 or KXG50405.1 or KXG50484.1 or KXG51369.1 or KXG51764.1 or KXG51941.1 or KXG52078.1 or KXG52474.1 or KXG52751.1 or KXG52921.1

72. no name TRANS-ENZRXN-305
   D-xylose [CCO-PERI-BAC] + H+ [CCO-PERI-BAC] -> H+ [CCO-CYTOSOL] + D-xylose [CCO-CYTOSOL]
   Genes: KXG45313.1 or KXG46235.1 or KXG46684.1 or KXG47216.1 or KXG47855.1 or KXG48600.1 or KXG49151.1 or KXG49710.1 or KXG50484.1 or KXG51101.1 or KXG51369.1 or KXG51764.1 or KXG52123.1 or KXG52751.1 or KXG54443.1

73. no name ENZRXN-22162
   H+ [CCO-EXTRACELLULAR] + arbutin [CCO-EXTRACELLULAR] -> H+ [CCO-CYTOSOL] + arbutin [CCO-CYTOSOL]
   Genes: KXG50170.1

74. hexanoylcarnitine/carnitine mitochondrial shuttle
   L-carnitine [CCO-MIT-LUM] + hexanoylcarnitine [CCO-CYTOSOL] -> L-carnitine [CCO-CYTOSOL] + hexanoylcarnitine [CCO-MIT-LUM]
   Genes: KXG53305.1

75. decanoyl-CoA peroxisomal permease
   decanoyl-CoA [CCO-CYTOSOL] <-> decanoyl-CoA [CCO-PERI-BAC]
   Genes: KXG49063.1

76. no name ENZRXN-10502
   an electron-transfer quinone [CCO-PM-BAC-NEG] + sn-glycerol 3-phosphate [CCO-CYTOSOL] -> an electron-transfer quinol [CCO-PM-BAC-NEG] + glycerone phosphate [CCO-CYTOSOL]
   Genes: KXG51663.1 or KXG51664.1

77. decanoylcarnitine/carnitine mitochondrial shuttle
   L-carnitine [CCO-MIT-LUM] + decanoylcarnitine [CCO-CYTOSOL] -> L-carnitine [CCO-CYTOSOL] + decanoylcarnitine [CCO-MIT-LUM]
   Genes: KXG53305.1

78. thiamin permease
   thiamine [CCO-CYTOSOL] <-> thiamine [CCO-EXTRACELLULAR]
   Genes: KXG49120.1

79. acetylcarnitine/carnitine mitochondrial shuttle
   O-acetylcarnitine [CCO-CYTOSOL] + L-carnitine [CCO-MIT-LUM] -> O-acetylcarnitine [CCO-MIT-LUM] + L-carnitine [CCO-CYTOSOL]
   Genes: KXG53305.1

80. D-galactose permease
   beta-D-galactose [CCO-EXTRACELLULAR] <-> beta-D-galactose [CCO-CYTOSOL]
   Genes: KXG48613.1 or KXG49299.1

81. heptadecanoylcarnitine/carnitine mitochondrial shuttle
   L-carnitine [CCO-MIT-LUM] + heptadecanoylcarnitine [CCO-CYTOSOL] -> heptadecanoylcarnitine [CCO-MIT-LUM] + L-carnitine [CCO-CYTOSOL]
   Genes: KXG53305.1

82. no name ENZRXN-22536
   N-acetyl-beta-neuraminate [CCO-PERI-BAC] + H+ [CCO-PERI-BAC] -> N-acetyl-beta-neuraminate [CCO-CYTOSOL] + H+ [CCO-CYTOSOL]
   Genes: KXG50214.1

83. no name TRANS-ENZRXN-108I
   H+ [CCO-PERI-BAC] + uridine [CCO-PERI-BAC] -> H+ [CCO-CYTOSOL] + uridine [CCO-CYTOSOL]
   Genes: KXG53167.1

84. uridine permease
   uridine [CCO-CYTOSOL] <-> uridine [CCO-EXTRACELLULAR]
   Genes: KXG49120.1

85. NADPH:ferricytochrome oxidoreductase
   NADPH [CCO-CYTOSOL] + 2 an oxidized c-type cytochrome [CCO-MIT-LUM] -> NADP+ [CCO-CYTOSOL] + 2 a reduced c-type cytochrome [CCO-MIT-LUM]
   Genes: KXG46735.1 or KXG52860.1

86. no name ENZRXN-15154
   ammonium [CCO-EXTRACELLULAR] -> ammonium [CCO-CYTOSOL]
   Genes: KXG46419.1 or KXG51022.1

87. protoporphyrinogen-IX:oxygen oxidoreductase
   3 O2 mitochondrial [CCO-MIT-LUM] + 2 protoporphyrinogen IX [CCO-CYTOSOL] -> 2 protoporphyrin IX [CCO-MIT-LUM] + 6 Water mitochondrion [CCO-MIT-LUM]
   Genes: KXG47996.1 or KXG47997.1

88. stearoyl-CoA peroxisomal permease
   stearoyl-CoA [CCO-CYTOSOL] <-> stearoyl-CoA [CCO-PERI-BAC]
   Genes: KXG49063.1

89. no name ENZRXN0-246
   NADPH [CCO-CYTOSOL] + H+ [CCO-CYTOSOL] + an electron-transfer quinone [CCO-PM-BAC-NEG] -> NADP+ [CCO-CYTOSOL] + an electron-transfer quinol [CCO-PM-BAC-NEG]
   Genes: KXG52631.1

90. ammonium permease
   ammonia [CCO-CYTOSOL] <-> ammonia [CCO-EXTRACELLULAR]
   Genes: KXG51022.1

91. no name ENZRXN-21545
   glucose [CCO-CHLOR-STR] -> glucose [CCO-CYTOSOL]
   Genes: KXG46306.1 or KXG48560.1 or KXG49559.1 or KXG51369.1 or KXG51758.1 or KXG54474.1

92. L-arginine permease
   L-arginine [CCO-EXTRACELLULAR] <-> L-arginine [CCO-CYTOSOL]
   Genes: KXG52342.1 or KXG54585.1

93. L-tyrosine permease
   L-tyrosine [CCO-EXTRACELLULAR] <-> L-tyrosine [CCO-CYTOSOL]
   Genes: KXG52342.1 or KXG54585.1

94. gaba permease
   4-aminobutanoate [CCO-CYTOSOL] <-> 4-aminobutanoate [CCO-EXTRACELLULAR]
   Genes: KXG48590.1 or KXG50168.1

95. pentanoylcarnitine/carnitine mitochondrial shuttle
   L-carnitine [CCO-MIT-LUM] + pentanoylcarnitine [CCO-CYTOSOL] -> pentanoylcarnitine [CCO-MIT-LUM] + L-carnitine [CCO-CYTOSOL]
   Genes: KXG53305.1

96. no name ENZRXN-21733
   H+ [CCO-CYTOSOL] + NADH [CCO-CYTOSOL] + a ubiquinone [CCO-PM-BAC-NEG] -> NAD+ [CCO-CYTOSOL] + an ubiquinol [CCO-PM-BAC-NEG]
   Genes: KXG48646.1

97. no name ENZRXN0-8298
   H+ [CCO-PERI-BAC] + ATP [CCO-CYTOSOL] + coenzyme A [CCO-CYTOSOL] + palmitoleate [CCO-PERI-BAC] -> diphosphate [CCO-CYTOSOL] + AMP [CCO-CYTOSOL] + H+ [CCO-CYTOSOL] + palmitoleoyl-CoA [CCO-CYTOSOL]
   Genes: KXG49923.1

98. cytosine permease
   cytosine [CCO-EXTRACELLULAR] <-> cytosine [CCO-CYTOSOL]
   Genes: KXG54053.1

99. no name ENZRXN-20496
   L-citrulline [CCO-MIT-LUM] -> L-citrulline [CCO-CYTOSOL]
   Genes: KXG45257.1 or KXG50291.1 or KXG51679.1 or KXG53195.1

100. mitochondrial transport DHF
   a 7,8-dihydrofolate [CCO-CYTOSOL] <-> dhf [CCO-MIT-LUM]

101. L-tryptophan permease
   L-tryptophan [CCO-EXTRACELLULAR] <-> L-tryptophan [CCO-CYTOSOL]
   Genes: KXG52342.1 or KXG54585.1

102. no name _3.6.3.1-RXN
   H2O [CCO-IN] + ATP [CCO-IN] + a phospholipid [CCO-IN] -> phosphate [CCO-IN] + a phospholipid [CCO-OUT] + H+ [CCO-IN] + ADP [CCO-IN]
   Genes: KXG54410.1 or KXG54580.1

103. Transport of Fe2
   H+ [CCO-MIT-LUM] + Fe+2 mit [CCO-MIT-LUM] <-> H+ [CCO-CYTOSOL] + Fe2+ [CCO-CYTOSOL]

104. tridecanoylcarnitine/carnitine mitochondrial shuttle
   tridecanoylcarnitine [CCO-CYTOSOL] + L-carnitine [CCO-MIT-LUM] -> tridecanoylcarnitine [CCO-MIT-LUM] + L-carnitine [CCO-CYTOSOL]
   Genes: KXG53305.1

105. L-alanine permease
   L-alanine [CCO-EXTRACELLULAR] <-> L-alanine [CCO-CYTOSOL]
   Genes: KXG52342.1 or KXG54585.1

106. no name ENZRXN-16070
   Ca2+ [CCO-CYTOSOL] + H2O [CCO-CYTOSOL] + ATP [CCO-CYTOSOL] <-> phosphate [CCO-CYTOSOL] + ADP [CCO-CYTOSOL] + H+ [CCO-CYTOSOL] + Ca2+ [CCO-RGH-ER-LUM]
   Genes: KXG45342.1 or KXG46407.1 or KXG48795.1 or KXG49577.1

107. Transport of N-acetylneuraminate
   H+ [CCO-PERI-BAC] + N-acetylneuraminate [CCO-PERI-BAC] -> N-acetylneuraminate [CCO-CYTOSOL] + H+ [CCO-CYTOSOL]
   Genes: KXG50214.1

108. no name ENZRXN0-6363
   L-aspartate [CCO-PERI-BAC] + ATP [CCO-CYTOSOL] + H2O [CCO-CYTOSOL] -> H+ [CCO-CYTOSOL] + ADP [CCO-CYTOSOL] + phosphate [CCO-CYTOSOL] + L-aspartate [CCO-CYTOSOL]
   Genes: KXG47923.1 or KXG48696.1 or KXG52799.1 or KXG53208.1

109. L-aspartate permease
   L-aspartate [CCO-EXTRACELLULAR] <-> L-aspartate [CCO-CYTOSOL]
   Genes: KXG52342.1 or KXG54585.1

110. Transport of L-fucose
   L-fucose [CCO-PERI-BAC] + H+ [CCO-PERI-BAC] -> L-fucose [CCO-CYTOSOL] + H+ [CCO-CYTOSOL]
   Genes: KXG52254.1

111. L-proline permease
   L-proline [CCO-CYTOSOL] <-> L-proline [CCO-EXTRACELLULAR]
   Genes: KXG52342.1 or KXG54585.1

112. no name _3.6.3.42-RXN
   H2O [CCO-CYTOSOL] + ATP [CCO-CYTOSOL] + a beta-D glucan [CCO-CYTOSOL] <-> phosphate [CCO-CYTOSOL] + a beta-D glucan [CCO-EXTRACELLULAR] + ADP [CCO-CYTOSOL]
   Genes: KXG47176.1 or KXG48743.1 or KXG53208.1

113. malate peroxisomal permease
   (S)-malate [CCO-CYTOSOL] <-> (S)-malate [CCO-PERI-BAC]
   Genes: KXG51351.1

114. L-glutamine permease
   L-glutamine [CCO-CYTOSOL] <-> L-glutamine [CCO-EXTRACELLULAR]
   Genes: KXG52342.1 or KXG54585.1

115. no name ENZRXN0-7897
   L-cystine [CCO-PERI-BAC] + H2O [CCO-CYTOSOL] + ATP [CCO-CYTOSOL] -> phosphate [CCO-CYTOSOL] + ADP [CCO-CYTOSOL] + H+ [CCO-CYTOSOL] + L-cystine [CCO-CYTOSOL]
   Genes: KXG47923.1 or KXG48696.1 or KXG52799.1 or KXG53208.1

116. NADPH dehydrogenase (quinone)
   NADPH [CCO-CYTOSOL] + ubiquinone [CCO-MIT-LUM] -> NADP+ [CCO-CYTOSOL] + an ubiquinol [CCO-MIT-LUM]
   Genes: KXG53246.1

117. nitrate permease
   nitrate [CCO-EXTRACELLULAR] <-> nitrate [CCO-CYTOSOL]
   Genes: KXG49055.1

118. L-leucine permease
   L-leucine [CCO-CYTOSOL] <-> L-leucine [CCO-EXTRACELLULAR]
   Genes: KXG52342.1 or KXG54585.1

119. L-asparagine permease
   L-asparagine [CCO-EXTRACELLULAR] <-> L-asparagine [CCO-CYTOSOL]
   Genes: KXG52342.1 or KXG54585.1

120. myristoyl-CoA peroxisomal permease
   myristoyl-CoA [CCO-CYTOSOL] <-> myristoyl-CoA [CCO-PERI-BAC]
   Genes: KXG49063.1

121. no name ENZRXN0-7818
   phosphate [CCO-CYTOSOL] + ADP [CCO-CYTOSOL] + 4 H+ [CCO-PERI-BAC] <-> ATP [CCO-CYTOSOL] + 3 H+ [CCO-CYTOSOL] + H2O [CCO-CYTOSOL]
   Genes: KXG51425.1 or KXG52161.1

122. transport of adenine
   adenine [CCO-PERI-BAC] -> adenine [CCO-CYTOSOL]
   Genes: KXG47220.1

123. no name ENZRXN0-7489
   H+ [CCO-PERI-BAC] + inosine [CCO-PERI-BAC] -> H+ [CCO-CYTOSOL] + inosine [CCO-CYTOSOL]
   Genes: KXG53167.1

124. L-methionine permease
   L-methionine [CCO-EXTRACELLULAR] <-> L-methionine [CCO-CYTOSOL]
   Genes: KXG52342.1 or KXG54585.1

125. palmitoyl-CoA peroxisomal permease
   palmitoyl-CoA [CCO-CYTOSOL] <-> palmitoyl-CoA [CCO-PERI-BAC]
   Genes: KXG49063.1

126. phosphate/malate mitochondrial shuttle
   phosphate [CCO-MIT-LUM] + (S)-malate [CCO-CYTOSOL] <-> (S)-malate [CCO-MIT-LUM] + phosphate [CCO-CYTOSOL]
   Genes: KXG48038.1

127. citrate/malate mitochondrial shuttle
   citrate [CCO-MIT-LUM] + (S)-malate [CCO-CYTOSOL] <-> (S)-malate [CCO-MIT-LUM] + citrate [CCO-CYTOSOL]
   Genes: KXG49432.1

128. citrate/isocitrate mitochondrial shuttle
   citrate [CCO-CYTOSOL] + D-threo-isocitrate [CCO-MIT-LUM] <-> D-threo-isocitrate [CCO-CYTOSOL] + citrate [CCO-MIT-LUM]
   Genes: KXG49432.1

129. malate/succinate mitochondrial shuttle
   succinate [CCO-MIT-LUM] + (S)-malate [CCO-CYTOSOL] <-> succinate [CCO-CYTOSOL] + (S)-malate [CCO-MIT-LUM]
   Genes: KXG48038.1

130. no name SUCCINATE-OXN-ENZRXN
   succinate [CCO-CYTOSOL] + a ubiquinone [CCO-PM-BAC-NEG] -> fumarate [CCO-CYTOSOL] + an ubiquinol [CCO-PM-BAC-NEG]
   Genes: KXG47204.1

131. succinate:(acceptor) oxidoreductase
   fumarate [CCO-CYTOSOL] + FADH2 [CCO-MIT-LUM] -> FAD [CCO-MIT-LUM] + succinate [CCO-CYTOSOL]
   Genes: KXG52136.1

132. phosphate/succinate mitochondrial shuttle
   phosphate [CCO-MIT-LUM] + succinate [CCO-CYTOSOL] -> succinate [CCO-MIT-LUM] + phosphate [CCO-CYTOSOL]
   Genes: KXG48038.1

133. no name ENZRXN-24874
   an electron-transfer quinone [CCO-MIT-IMEM] + succinate [CCO-MIT-LUM] -> an electron-transfer quinol [CCO-MIT-IMEM] + fumarate [CCO-MIT-LUM]
   Genes: KXG45880.1

134. succinate/fumarate mitochondrial shuttle
   succinate [CCO-CYTOSOL] + fumarate [CCO-MIT-LUM] -> fumarate [CCO-CYTOSOL] + succinate [CCO-MIT-LUM]
   Genes: KXG52728.1

135. no name SUCCINATE-OXN-ENZRXN
   succinate [CCO-MIT-LUM] + a ubiquinone [CCO-MIT-IMEM] -> an ubiquinol [CCO-MIT-IMEM] + fumarate [CCO-MIT-LUM]
   Genes: KXG47204.1

136. no name ENZRXN-10521
   an ubiquinol [CCO-MIT-IMEM] + O2 mitochondrial [CCO-MIT-LUM] -> a ubiquinone [CCO-MIT-IMEM] + 2 Water mitochondrion [CCO-MIT-LUM]
   Genes: KXG48257.1

137. no name ENZRXN-21733
   a ubiquinone [CCO-MIT-IMEM] + H+ [CCO-MIT-LUM] + NADH [CCO-MIT-LUM] -> NAD+ [CCO-MIT-LUM] + an ubiquinol [CCO-MIT-IMEM]
   Genes: KXG48646.1

138. no name ENZRXN0-6535
   a lipopolysaccharide [CCO-CYTOSOL] + ATP [CCO-CYTOSOL] + H2O [CCO-CYTOSOL] -> a lipopolysaccharide [CCO-PERI-BAC] + phosphate [CCO-CYTOSOL] + ADP [CCO-CYTOSOL] + H+ [CCO-CYTOSOL]
   Genes: KXG47176.1 or KXG47923.1 or KXG52799.1 or KXG53208.1

139. no name TRANS-ENZRXN-58
   L-lysine [CCO-PERI-BAC] + H+ [CCO-PERI-BAC] -> L-lysine [CCO-CYTOSOL] + H+ [CCO-CYTOSOL]
   Genes: KXG46761.1 or KXG47649.1 or KXG48569.1 or KXG52867.1

140. L-lysine permease
   L-lysine [CCO-CYTOSOL] <-> L-lysine [CCO-EXTRACELLULAR]
   Genes: KXG52342.1 or KXG54585.1

141. oxaloacetate mitochondrial permease
   oxaloacetate [CCO-CYTOSOL] <-> oxaloacetate [CCO-MIT-LUM]
   Genes: KXG47382.1

142. D-fruktose permease
   keto-D-fructose [CCO-EXTRACELLULAR] <-> keto-D-fructose [CCO-CYTOSOL]
   Genes: KXG48613.1 or KXG49299.1

143. choline transport protein
   choline [CCO-EXTRACELLULAR] <-> choline [CCO-CYTOSOL]
   Genes: KXG49766.1 or KXG49770.1

144. choline dehydrogenase
   choline [CCO-CYTOSOL] + FAD [CCO-MIT-LUM] -> betaine aldehyde [CCO-CYTOSOL] + FADH2 [CCO-MIT-LUM]
   Genes: KXG46444.1 or KXG52197.1

145. L-histidine permease
   L-histidine [CCO-EXTRACELLULAR] <-> L-histidine [CCO-CYTOSOL]
   Genes: KXG52342.1 or KXG54585.1

146. acetaldehyde mitochondrial membrane diffusion
   acetaldehyde [CCO-CYTOSOL] <-> acetaldehyde mitochondrion [CCO-MIT-LUM]
   Genes: unknown gene

147. acetate mitochondrial membrane diffusion
   acetate [CCO-CYTOSOL] <-> acetate mitochondrial [CCO-MIT-LUM]
   Genes: unknown gene

148. acetoacetate mitochondrial membrane diffusion
   acetoacetate [CCO-CYTOSOL] <-> acetoacetate mitochondrial [CCO-MIT-LUM]
   Genes: unknown gene

149. CO2 mitochondrial membrane diffusion
   CO2 [CCO-CYTOSOL] <-> CO2 mitochondrial [CCO-MIT-LUM]
   Genes: unknown gene

150. ethanol mitochondrial membrane diffusion
   ethanol [CCO-CYTOSOL] <-> ethanol mitochondrial [CCO-MIT-LUM]
   Genes: unknown gene

151. H2S mitochondrial membrane diffusion
   hydrogen sulfide [CCO-CYTOSOL] <-> H2S mitochondrial [CCO-MIT-LUM]
   Genes: unknown gene

152. NH3 mitochondrial membrane diffusion
   ammonia [CCO-CYTOSOL] <-> NH3 mitochondrial [CCO-MIT-LUM]
   Genes: unknown gene

153. O2 mitochondrial membrane diffusion
   oxygen [CCO-CYTOSOL] <-> O2 mitochondrial [CCO-MIT-LUM]
   Genes: unknown gene

154. no name RXN-15816
   an electron-transfer quinol [CCO-CYTOSOL] + an oxidized c-type cytochrome [CCO-OUT] -> 2 H+ [CCO-IN] + an electron-transfer quinone [CCO-CYTOSOL] + a reduced c-type cytochrome [CCO-OUT]
   Genes: KXG47183.1

155. no name ENZRXN-21687
   an electron-transfer quinone [CCO-CYTOSOL] + 2 H+ [CCO-IN] + D-glucopyranose [CCO-OUT] -> D-glucono-1,5-lactone [CCO-OUT] + 2 H+ [CCO-OUT] + an electron-transfer quinol [CCO-CYTOSOL]
   Genes: KXG53961.1

Subsystem: Transport